L-threonine degradation via oxydo-reductase pathway in Pseudoxanthomonas broegbernensis

Class: Amino-acid degradation. Proteins placed by automatic annotation (unreviewed entries).

Sub-pathway: glycine from L-threonine
Step 1 of 2: L-threonine 3-dehydrogenase (EC 1.1.1.103). Genes: tdh (B1992_12025, A0A7V8GKZ4)
  L-threonine + NAD(+) = (2S)-2-amino-3-oxobutanoate + NADH + H(+) [RHEA:13161]
Step 2 of 2: glycine C-acetyltransferase (EC 2.3.1.29). Genes: kbl (B1992_13305, A0A7V8GKM6), kbl (B1992_12060, A0A7V8GL07)
  glycine + acetyl-CoA = (2S)-2-amino-3-oxobutanoate + CoA [RHEA:20736]
